# Cell cycle organisation > cell cycle control > cyclin-dependent regulation > cyclin activities > cyclin (CYCD)

Organism: Zoysia japonica ssp. nagirizaki
Source: MapMan bin assignment (PLAZA 5.0)

Genes assigned to this bin (17):
Zjn_sc00002.1.g11080.1.am.mk, Zjn_sc00003.1.g08860.1.am.mk, Zjn_sc00008.1.g11460.1.am.mk, Zjn_sc00015.1.g03880.1.sm.mk, Zjn_sc00016.1.g06910.1.sm.mk, Zjn_sc00018.1.g03100.1.am.mk, Zjn_sc00018.1.g06420.1.am.mk, Zjn_sc00019.1.g02070.1.am.mk, Zjn_sc00022.1.g00450.1.am.mkhc, Zjn_sc00038.1.g03300.1.sm.mkhc, Zjn_sc00039.1.g00780.1.am.mk, Zjn_sc00039.1.g04390.1.am.mk, Zjn_sc00044.1.g02020.1.sm.mk, Zjn_sc00084.1.g00950.1.sm.mk, Zjn_sc00088.1.g02440.1.sm.mkhc, Zjn_sc00106.1.g00920.1.am.mk, Zjn_sc00153.1.g00410.1.sm.mk

Identifier: 13.1.1.1.4
Parent bin: Cell cycle organisation > cell cycle control > cyclin-dependent regulation > cyclin activities
